Chorismate biosynthesis in Kytococcus schroeteri

Class: Metabolic intermediate biosynthesis. Proteins placed by automatic annotation (unreviewed entries).

Sub-pathway: chorismate from D-erythrose 4-phosphate and phosphoenolpyruvate
Step 1 of 7: 3-deoxy-7-phosphoheptulonate synthase (EC 2.5.1.54). Genes: CYJ76_06380 (A0A2I1PAL9)
  D-erythrose 4-phosphate + phosphoenolpyruvate + H2O = 7-phospho-2-dehydro-3-deoxy-D-arabino-heptonate + phosphate [RHEA:14717]
Step 2 of 7: 3-dehydroquinate synthase (EC 4.2.3.4); shikimate kinase (EC 2.7.1.71). Genes: aroB (CYJ76_07595, A0A2I1P9V6)
  7-phospho-2-dehydro-3-deoxy-D-arabino-heptonate = 3-dehydroquinate + phosphate [RHEA:21968]
  shikimate + ATP = 3-phosphoshikimate + ADP + H(+) [RHEA:13121]
Step 3 of 7: 3-dehydroquinate dehydratase (EC 4.2.1.10). Genes: aroD (CYJ76_02170, A0A2I1PCN2)
  3-dehydroquinate = 3-dehydroshikimate + H2O [RHEA:21096]
Step 6 of 7: 3-phosphoshikimate 1-carboxyvinyltransferase (EC 2.5.1.19). Genes: aroA (CYJ76_01575, A0A2I1PD91)
  3-phosphoshikimate + phosphoenolpyruvate = 5-O-(1-carboxyvinyl)-3-phosphoshikimate + phosphate [RHEA:21256]
Step 7 of 7: chorismate synthase (EC 4.2.3.5). Genes: aroC (CYJ76_07590, A0A2I1PA23)
  5-O-(1-carboxyvinyl)-3-phosphoshikimate = chorismate + phosphate [RHEA:21020]

Not placed at a step:
Other members. Genes: CYJ76_11975 (A0A2I1P7Q1)
